Regulon: SOC1 targets (part 1 of 5)
Species: Arabis alpina
Database: PlantRegMap
Transcription factor gene: AALP_AA4G246000
Method: promoter scan with the factor's binding motif, no further support

Genes with the motif in their promoter (8531):
AALP_AA6G223700, AALP_AA1G207800, AALP_AA8G440100, AALP_AA1G228200, AALP_AA1G013900, AALP_AAs61759U000100, AALP_AA3G122100, AALP_AA2G113500, AALP_AA8G065600, AALP_AA5G212300, AALP_AA6G052700, AALP_AA5G168100, AALP_AA1G007600, AALP_AA7G189100, AALP_AA4G101100, AALP_AA4G225600, AALP_AA8G350100, AALP_AAs65882U000100, AALP_AA8G395700, AALP_AA5G272200, AALP_AA2G167300, AALP_AA5G182200, AALP_AA1G036800, AALP_AA4G158600, AALP_AA3G373500,
AALP_AAs41372U000100, AALP_AA3G039100, AALP_AA5G176700, AALP_AA5G094800, AALP_AA2G011600, AALP_AA4G181500, AALP_AA2G181300, AALP_AA6G312300, AALP_AAs48547U000100, AALP_AA5G130000, AALP_AA2G147400, AALP_AA1G178200, AALP_AA8G366000, AALP_AA1G248200, AALP_AA4G168000, AALP_AA8G326300, AALP_AA8G508600, AALP_AA3G050000, AALP_AAs42301U000200, AALP_AA1G258300, AALP_AA4G001500, AALP_AA1G342800, AALP_AA7G014100, AALP_AA7G228900, AALP_AA8G179800,
AALP_AA8G070700, AALP_AAs57530U000100, AALP_AA1G312700, AALP_AA8G098200, AALP_AA5G076800, AALP_AA1G244800, AALP_AAs70586U000200, AALP_AA7G208000, AALP_AA2G104400, AALP_AA7G029000, AALP_AA2G049500, AALP_AA6G095900, AALP_AA6G257000, AALP_AA1G205200, AALP_AAs48490U000100, AALP_AA3G289700, AALP_AA5G212100, AALP_AA8G411500, AALP_AA8G039300, AALP_AAs63180U000200, AALP_AAs63462U000100, AALP_AA5G183800, AALP_AA3G043800, AALP_AA2G156600, AALP_AA8G254600,
AALP_AA6G325200, AALP_AA4G077400, AALP_AAs41441U000100, AALP_AA4G171900, AALP_AA7G238700, AALP_AA1G001000, AALP_AA3G124900, AALP_AA7G181900, AALP_AA6G138200, AALP_AA1G169200, AALP_AA3G196300, AALP_AA8G282300, AALP_AA4G159500, AALP_AAs44202U000100, AALP_AA2G045400, AALP_AA7G140800, AALP_AA2G036700, AALP_AA1G001400, AALP_AA1G098000, AALP_AA3G006100, AALP_AA4G057300, AALP_AA5G237100, AALP_AA3G304700, AALP_AA7G038300, AALP_AA7G175300,
AALP_AA8G374600, AALP_AA8G208200, AALP_AAs47561U000800, AALP_AA1G110700, AALP_AA3G335800, AALP_AA2G013800, AALP_AA8G396200, AALP_AA2G061300, AALP_AA8G168700, AALP_AA2G259800, AALP_AA6G178100, AALP_AA7G222200, AALP_AA2G164900, AALP_AA2G255900, AALP_AA8G103700, AALP_AA2G113900, AALP_AA5G191100, AALP_AA8G486300, AALP_AA5G140000, AALP_AA1G268000, AALP_AA7G187900, AALP_AA5G098200, AALP_AA4G152600, AALP_AA5G040200, AALP_AA7G143900,
AALP_AA4G035500, AALP_AA6G048100, AALP_AA4G019200, AALP_AA4G256900, AALP_AA1G232700, AALP_AAs64263U000100, AALP_AA8G466800, AALP_AA6G102700, AALP_AA1G335200, AALP_AA3G123900, AALP_AA4G046400, AALP_AA2G106400, AALP_AA4G257600, AALP_AAs50715U000100, AALP_AA7G258400, AALP_AA3G045000, AALP_AA2G050100, AALP_AA5G040100, AALP_AA1G276300, AALP_AA6G159800, AALP_AA1G133800, AALP_AA4G029900, AALP_AA8G444200, AALP_AA6G238000, AALP_AA4G257400,
AALP_AAs59349U000100, AALP_AA6G136000, AALP_AA3G083300, AALP_AA6G204700, AALP_AA8G165700, AALP_AA8G121800, AALP_AAs44826U000200, AALP_AA5G136200, AALP_AA4G051700, AALP_AAs55428U000300, AALP_AA7G019700, AALP_AA8G510700, AALP_AA7G073000, AALP_AA2G064100, AALP_AA6G067200, AALP_AA1G012900, AALP_AA3G223000, AALP_AA8G312400, AALP_AA8G151800, AALP_AA7G209700, AALP_AA5G062700, AALP_AA1G283900, AALP_AA1G249600, AALP_AA8G255700, AALP_AA8G031700,
AALP_AA8G133700, AALP_AA8G288500, AALP_AA1G269600, AALP_AA1G345600, AALP_AA2G222500, AALP_AA2G012700, AALP_AA1G309600, AALP_AA8G457400, AALP_AA2G153400, AALP_AA3G153600, AALP_AA3G021400, AALP_AA5G189300, AALP_AA3G325500, AALP_AA3G194000, AALP_AA3G082000, AALP_AA5G109100, AALP_AA2G152200, AALP_AA2G213200, AALP_AA4G153700, AALP_AA4G082400, AALP_AA8G153100, AALP_AAs66747U001800, AALP_AA5G005300, AALP_AA8G037900, AALP_AA8G212500,
AALP_AA4G174200, AALP_AA5G087800, AALP_AA4G090800, AALP_AA1G262000, AALP_AA3G048000, AALP_AA8G022200, AALP_AA3G180100, AALP_AA6G200000, AALP_AA8G094700, AALP_AA4G256600, AALP_AA5G086900, AALP_AA8G074000, AALP_AA8G449200, AALP_AA4G155900, AALP_AA6G206900, AALP_AA8G249800, AALP_AA2G092900, AALP_AA8G046300, AALP_AAs61551U000500, AALP_AA2G181600, AALP_AA3G364000, AALP_AA8G505500, AALP_AA1G281700, AALP_AA2G022500, AALP_AA3G047500,
AALP_AAs70231U000200, AALP_AAs70636U000700, AALP_AA6G128800, AALP_AAs71861U000100, AALP_AA2G087000, AALP_AAs48252U000200, AALP_AA8G177000, AALP_AA7G002200, AALP_AA1G238000, AALP_AA5G099600, AALP_AA1G032000, AALP_AA7G174300, AALP_AA7G051600, AALP_AA3G223600, AALP_AA1G111100, AALP_AA3G166400, AALP_AAs40498U000700, AALP_AAs46448U000200, AALP_AA7G150600, AALP_AA3G166800, AALP_AAs45452U000200, AALP_AAs59596U000100, AALP_AA3G207300, AALP_AAs39229U000100, AALP_AA2G172200,
AALP_AA2G052500, AALP_AA1G079700, AALP_AA6G229400, AALP_AA8G155500, AALP_AA1G072700, AALP_AA1G122900, AALP_AA2G129000, AALP_AA6G170900, AALP_AA1G089200, AALP_AA5G028800, AALP_AA6G114200, AALP_AA1G024300, AALP_AA5G058500, AALP_AA7G070300, AALP_AA3G331300, AALP_AA6G155000, AALP_AA5G150300, AALP_AA5G000100, AALP_AA1G347300, AALP_AA6G356000, AALP_AA2G076300, AALP_AAs41740U000200, AALP_AA7G080700, AALP_AA1G319900, AALP_AAs68488U000700,
AALP_AA8G390900, AALP_AA8G040200, AALP_AA8G144500, AALP_AA2G008300, AALP_AA4G000900, AALP_AA7G139200, AALP_AA7G258500, AALP_AAs42556U000200, AALP_AA5G094000, AALP_AA7G156700, AALP_AA4G245000, AALP_AA4G246100, AALP_AA3G112700, AALP_AA5G207900, AALP_AA3G046700, AALP_AA7G008400, AALP_AA3G282600, AALP_AA6G124700, AALP_AA1G114000, AALP_AA2G068500, AALP_AAs44256U000400, AALP_AA4G003700, AALP_AA7G094200, AALP_AA3G105400, AALP_AA2G039400,
AALP_AAs48870U000100, AALP_AA5G002600, AALP_AA2G000600, AALP_AA2G160300, AALP_AA1G088000, AALP_AA1G315500, AALP_AA3G056700, AALP_AA6G114100, AALP_AA4G141400, AALP_AA1G188200, AALP_AA7G199700, AALP_AAs64066U000200, AALP_AA6G255300, AALP_AA3G071700, AALP_AA3G073400, AALP_AA6G304600, AALP_AA8G512000, AALP_AAs52045U000300, AALP_AAs42226U000400, AALP_AA5G230000, AALP_AA6G188200, AALP_AAs60715U000900, AALP_AA3G366100, AALP_AA5G209000, AALP_AA8G389500,
AALP_AA8G223900, AALP_AA5G000200, AALP_AA5G228700, AALP_AA8G482900, AALP_AA8G280000, AALP_AA6G311700, AALP_AA1G012100, AALP_AA1G317400, AALP_AA7G170800, AALP_AA3G034500, AALP_AA4G067900, AALP_AA2G238200, AALP_AA4G163000, AALP_AAs47043U000100, AALP_AAs72355U000400, AALP_AA5G281800, AALP_AA3G178500, AALP_AA4G028100, AALP_AA1G053800, AALP_AA3G053200, AALP_AA8G084400, AALP_AA1G125400, AALP_AA3G055200, AALP_AA5G047500, AALP_AA3G273500,
AALP_AA6G308600, AALP_AA6G141000, AALP_AAs63960U000300, AALP_AA6G334100, AALP_AA2G165200, AALP_AA8G301700, AALP_AA4G209900, AALP_AA7G068800, AALP_AA1G255500, AALP_AA1G134400, AALP_AA4G105800, AALP_AA7G251500, AALP_AA4G174700, AALP_AA2G097200, AALP_AA8G441100, AALP_AAs55026U000100, AALP_AA8G010900, AALP_AA3G267300, AALP_AA6G150300, AALP_AA1G036100, AALP_AA3G021600, AALP_AA1G122300, AALP_AA7G098000, AALP_AA7G264200, AALP_AA1G106400,
AALP_AA2G142400, AALP_AA4G212100, AALP_AA3G212800, AALP_AA1G191000, AALP_AA5G158100, AALP_AA4G246900, AALP_AA4G094400, AALP_AA8G375800, AALP_AA3G227000, AALP_AA5G042300, AALP_AA6G161700, AALP_AA5G110200, AALP_AA6G098200, AALP_AA4G157600, AALP_AA1G324500, AALP_AA2G065700, AALP_AA7G116300, AALP_AA1G203200, AALP_AAs42301U000100, AALP_AAs53960U000100, AALP_AA5G230900, AALP_AA6G045300, AALP_AA3G102800, AALP_AA8G505700, AALP_AA1G113700,
AALP_AA8G038400, AALP_AA6G298900, AALP_AA6G225100, AALP_AA2G166600, AALP_AA2G133900, AALP_AA1G294200, AALP_AA1G176700, AALP_AA7G265400, AALP_AA3G178100, AALP_AA2G054200, AALP_AA1G301400, AALP_AA3G058100, AALP_AA4G208400, AALP_AA2G210700, AALP_AAs71218U000100, AALP_AA7G249300, AALP_AA8G310800, AALP_AA5G138900, AALP_AA6G116800, AALP_AAs47803U000100, AALP_AA1G119900, AALP_AA6G009400, AALP_AA5G011700, AALP_AA4G097500, AALP_AA2G230400,
AALP_AA6G152800, AALP_AA3G085200, AALP_AA7G095500, AALP_AA1G114100, AALP_AA8G251400, AALP_AA6G131000, AALP_AA5G111900, AALP_AA8G302200, AALP_AA2G052600, AALP_AA3G327500, AALP_AA7G276500, AALP_AAs62920U000400, AALP_AA3G119400, AALP_AA4G062500, AALP_AA3G220500, AALP_AA3G026000, AALP_AA6G228700, AALP_AA3G271700, AALP_AA2G019000, AALP_AA3G128200, AALP_AA6G137800, AALP_AA6G035300, AALP_AA2G015800, AALP_AA8G411400, AALP_AA5G237200,
AALP_AA4G039000, AALP_AAs58717U000100, AALP_AA1G094700, AALP_AA2G061700, AALP_AA7G238600, AALP_AA3G295700, AALP_AA6G072900, AALP_AA8G063400, AALP_AA6G196300, AALP_AA1G290700, AALP_AA8G160000, AALP_AA8G137300, AALP_AA4G132000, AALP_AA8G221900, AALP_AA6G168400, AALP_AA8G301500, AALP_AA8G358500, AALP_AA1G206900, AALP_AA5G170300, AALP_AA8G438800, AALP_AA1G201400, AALP_AA4G253000, AALP_AA3G275500, AALP_AA6G179200, AALP_AA4G158700,
AALP_AA4G202600, AALP_AA3G108300, AALP_AA8G318500, AALP_AA1G338200, AALP_AA3G232800, AALP_AA7G133700, AALP_AA4G110300, AALP_AA4G169200, AALP_AA6G120600, AALP_AA2G094800, AALP_AA8G139700, AALP_AA6G083700, LIP1, AALP_AA5G256700, AALP_AA8G356500, AALP_AA2G175400, AALP_AA1G035400, AALP_AA6G032800, AALP_AA6G142300, AALP_AA2G048000, AALP_AA2G126000, AALP_AA2G150400, AALP_AA5G188600, AALP_AAs70859U000200, AALP_AAs71109U000200,
AALP_AA1G323300, AALP_AA2G140400, AALP_AA4G186100, AALP_AA7G024800, AALP_AA1G170400, AALP_AA5G038200, AALP_AA6G305100, AALP_AA5G019200, AALP_AA2G239000, SPL6, AALP_AA1G091900, AALP_AA7G272800, AALP_AA8G292500, AALP_AA5G074100, AALP_AA5G252100, AALP_AA2G073700, AALP_AA8G171300, AALP_AA8G135500, AALP_AA6G251900, AALP_AA6G029200, AALP_AA3G105700, AALP_AA7G263400, AALP_AA3G135400, AALP_AAs54475U000100, AALP_AA6G219700,
AALP_AA6G299600, AALP_AA2G149100, AALP_AA5G174900, AALP_AA3G048900, AALP_AA5G229100, AALP_AAs53425U000200, AALP_AA6G067100, AALP_AA3G054700, AALP_AA1G326800, AALP_AA6G004300, AALP_AA6G123600, AALP_AAs47055U000100, AALP_AA3G247100, AALP_AA5G006200, AALP_AA4G129900, AALP_AA3G087900, AALP_AA7G220700, AALP_AA3G148600, AALP_AA8G370000, AALP_AA7G239200, AALP_AA8G499100, AALP_AA1G206500, AALP_AA8G245300, AALP_AA2G094500, AALP_AA6G176800,
AALP_AA7G244800, AALP_AA8G361500, AALP_AA5G080100, AALP_AA3G258200, AALP_AA5G229800, AALP_AA6G069700, AALP_AA5G289500, AALP_AA7G129100, AALP_AA6G276300, AALP_AA6G257800, AALP_AA8G340400, AALP_AA8G387400, AALP_AA8G187800, AALP_AA3G011700, AALP_AA4G135600, AALP_AA8G489500, AALP_AAs71119U000100, AALP_AA7G261200, AALP_AA6G180400, AALP_AA4G238100, AALP_AA8G262900, AALP_AA7G175800, AALP_AA3G262000, AALP_AA3G339800, AALP_AA5G266500,
AALP_AA3G326800, AALP_AA2G217000, AALP_AA3G224300, AALP_AA8G410300, AALP_AA2G053900, AALP_AA1G023800, AALP_AA2G212200, AALP_AA3G188600, AALP_AA7G263700, AALP_AA6G301400, AALP_AA6G186900, AALP_AA1G292800, AALP_AA1G033900, AALP_AA5G122800, AALP_AA2G051100, AALP_AA6G259000, AALP_AA2G058100, AALP_AA3G109600, AALP_AA1G225300, AALP_AA3G357900, AALP_AA7G239600, AALP_AA7G257500, AALP_AA3G072800, AALP_AA1G137300, AALP_AA7G099000,
AALP_AA2G186500, AALP_AA2G157800, AALP_AA6G154700, AALP_AA8G459600, AALP_AA7G073800, AALP_AA1G010000, AALP_AA8G080600, AALP_AA7G184700, AALP_AAs66242U000100, AALP_AA8G198300, AALP_AA1G039400, AALP_AAs40498U000900, AALP_AA2G242500, AALP_AA2G149200, AALP_AA8G315500, AALP_AA7G257600, AALP_AA3G350700, AALP_AA2G224100, AALP_AAs42246U000100, AALP_AAs45426U000200, AALP_AA4G233000, AALP_AA6G339900, AALP_AA7G116900, AALP_AA4G009000, AALP_AA1G168700,
AALP_AA5G006900, AALP_AA5G292100, AALP_AA8G110700, AALP_AA5G012900, AALP_AA7G023500, AALP_AA5G122500, AALP_AA3G198800, AALP_AAs68488U000100, AALP_AA5G022200, AALP_AA7G184900, AALP_AA8G088600, AALP_AA5G167100, AALP_AA4G243100, AALP_AA3G036100, AALP_AA7G218300, AALP_AAs58717U000200, AALP_AA7G119400, AALP_AA1G277800, AALP_AA2G044000, AALP_AA6G070200, AALP_AA2G149000, AALP_AA8G232600, AALP_AAs58011U000100, AALP_AAs62140U000400, AALP_AA5G237800,
AALP_AA7G054800, AALP_AA7G078600, AALP_AA8G464500, AALP_AAs42668U000100, AALP_AA4G165800, AALP_AA6G359000, AALP_AA1G014700, AALP_AA2G169800, AALP_AA2G203900, AALP_AA2G117400, AALP_AA6G328900, AALP_AA8G402000, AALP_AA7G193500, AALP_AA2G123400, AALP_AA8G322900, AALP_AA7G229900, AALP_AA8G062600, AALP_AA6G176700, AALP_AAs43532U000100, AALP_AA8G302000, AALP_AA4G002300, AALP_AA3G083200, AALP_AAs69373U000200, AALP_AA6G044700, AALP_AA4G202100,
AALP_AA5G015800, AALP_AA3G008500, AALP_AA6G058100, AALP_AA8G450900, AALP_AA1G074900, AALP_AA7G181100, AALP_AA8G066100, AALP_AA5G271200, AALP_AA6G279600, AALP_AA4G043700, AALP_AA8G155200, AALP_AA8G435600, AALP_AA7G042500, AALP_AA8G230000, AALP_AA6G186100, AALP_AA6G204400, AALP_AA5G026600, AALP_AA1G344000, AALP_AA8G028400, AALP_AA3G200500, AALP_AA4G049100, AALP_AA5G211400, AALP_AA3G232600, AALP_AA4G048200, AALP_AA3G018100,
AALP_AA8G418300, AALP_AA6G014300, AALP_AA1G014300, AALP_AA5G114200, AALP_AA1G236800, AALP_AA1G292900, AALP_AA6G149700, AALP_AA4G210100, AALP_AA2G011200, AALP_AA1G214300, AALP_AA2G255700, AALP_AA1G251900, AALP_AA8G491700, AALP_AA3G056300, AALP_AA8G409100, AALP_AA8G428600, AALP_AA7G205500, AALP_AA5G078800, AALP_AA8G191600, AALP_AA3G178700, AALP_AA5G079500, AALP_AA3G190900, AALP_AA5G101100, AALP_AA7G138100, AALP_AA8G392700,
AALP_AA7G031200, AALP_AA6G076500, AALP_AA5G059400, AALP_AA5G248800, AALP_AA6G176600, AALP_AA3G103000, AALP_AA3G269200, AALP_AA1G124200, AALP_AA3G143400, AALP_AA5G136500, AALP_AA5G010700, AALP_AA3G173400, AALP_AAs68934U000200, AALP_AA1G193600, AALP_AA6G314300, AALP_AA5G219800, AALP_AA8G306500, AALP_AA8G019400, AALP_AA7G128900, AALP_AA1G074000, AALP_AA3G357100, AALP_AA3G019200, AALP_AAs51353U000300, AALP_AA5G233400, AALP_AA4G013600,
AALP_AA6G328800, AALP_AA1G292100, AALP_AA6G116700, AALP_AA3G083700, AALP_AAs73735U000500, AALP_AA6G251400, AALP_AA8G055600, AALP_AAs63887U000300, AALP_AAs60861U000200, AALP_AAs45078U000800, AALP_AA6G227800, AALP_AA4G103300, AALP_AA8G086200, AALP_AA6G202800, AALP_AA2G005600, AALP_AA4G213800, AALP_AA8G471200, AALP_AA6G085700, AALP_AA8G332600, AALP_AA3G328300, AALP_AA3G253500, AALP_AAs56901U000500, AALP_AA7G229200, AALP_AA8G504500, AALP_AA2G160100,
AALP_AA4G193400, AALP_AA1G220800, AALP_AA7G258100, AALP_AA7G008500, AALP_AA6G004700, AALP_AA3G057200, AALP_AA8G215800, AALP_AA4G158800, AALP_AA4G033100, AALP_AA6G167400, AALP_AA8G007200, AALP_AA5G269000, AALP_AA3G104000, AALP_AA8G062900, AALP_AA1G309800, AALP_AA2G262600, AALP_AA1G145900, AALP_AA5G005500, AALP_AA3G286700, AALP_AA6G106400, AALP_AA3G044700, AALP_AA2G080100, AALP_AA8G484800, AALP_AA3G080900, AALP_AA6G158800,
AALP_AA5G173700, AALP_AA2G071900, AALP_AA6G167600, AALP_AA8G414300, AALP_AA2G221200, AALP_AA3G164100, AALP_AA1G204500, AALP_AA8G142700, AALP_AA2G240800, AALP_AA8G378900, AALP_AA6G259400, AALP_AA4G003400, AALP_AA8G090000, AALP_AA4G052800, AALP_AAs42697U000100, AALP_AA1G039000, AALP_AA3G262300, AALP_AA4G202300, AALP_AA5G139100, AALP_AA8G141700, AALP_AA8G128800, AALP_AA2G148300, AALP_AA1G052800, AALP_AA8G467900, AALP_AA2G174400,
AALP_AA8G015500, AALP_AA6G100900, AALP_AA2G184700, AALP_AA5G219500, AALP_AA8G020600, AALP_AA1G269300, AALP_AA5G221300, AALP_AA3G144600, AALP_AA1G065100, AALP_AAs65441U000200, AALP_AA3G153100, AALP_AA2G180300, AALP_AA6G098900, AALP_AA8G464900, AALP_AA2G172300, AALP_AA6G252100, AALP_AA6G147900, AALP_AA1G205600, AALP_AA8G336000, AALP_AA8G441800, AALP_AA6G261900, AALP_AA8G071200, AALP_AA7G133200, AALP_AAs55697U000200, AALP_AA1G059000,
AALP_AAs67722U000200, AALP_AA6G022700, AALP_AA1G243400, AALP_AAs69390U000800, AALP_AA7G262400, AALP_AA6G286500, AALP_AAs51044U000100, AALP_AA3G272100, AALP_AA5G151400, AALP_AA8G286200, AALP_AA6G293200, AALP_AA7G160100, AALP_AA6G072000, AALP_AA1G165700, AALP_AA3G011200, AALP_AA6G269700, AALP_AA3G054800, AALP_AA6G153900, AALP_AA6G181800, AALP_AA6G135800, AALP_AA8G139100, AALP_AA1G309900, AALP_AAs52928U000200, AALP_AA1G237200, AALP_AA1G206200,
AALP_AA7G132900, AALP_AA6G120400, AALP_AA8G007800, AALP_AA7G193400, AALP_AA3G073300, AALP_AA8G368000, AALP_AA2G016300, AALP_AA8G128000, AALP_AAs48720U000100, AALP_AA8G364100, AALP_AA8G209800, AALP_AA1G273200, AALP_AA7G008700, AALP_AA3G329800, AALP_AA4G262900, AALP_AA6G272100, AALP_AAs68418U000100, AALP_AA8G429900, AALP_AA4G206100, AALP_AA8G243300, AALP_AA6G025800, AALP_AA6G155900, AALP_AA3G377000, AALP_AA2G241400, AALP_AA6G351700,
AALP_AA7G121200, AALP_AA1G229800, AALP_AA4G239400, AALP_AA7G132500, AALP_AA8G267600, AALP_AA3G345000, AALP_AA2G196500, AALP_AA6G173100, AALP_AAs42346U000100, AALP_AA2G095100, AALP_AA6G149800, AALP_AA8G044500, AALP_AA4G011000, AALP_AA3G148300, AALP_AA8G336800, AALP_AA8G033300, AALP_AA7G016600, AALP_AA8G249300, AALP_AAs51418U000300, AALP_AA3G096800, AALP_AA8G079000, AALP_AA4G065400, AALP_AA7G167900, AALP_AA7G151100, AALP_AA3G230000,
AALP_AA1G221800, AALP_AA3G023500, AALP_AA3G026600, AALP_AA3G352500, AALP_AA3G213900, AALP_AA4G266400, AALP_AA4G005000, AALP_AA7G165300, AALP_AA3G243300, AALP_AA7G274100, AALP_AA3G133200, AALP_AA6G211100, AALP_AA8G075600, AALP_AA1G178500, AALP_AA2G064700, AALP_AA8G110400, AALP_AA4G099100, AALP_AA5G112400, AALP_AA4G120800, AALP_AA2G220600, AALP_AA3G153400, AALP_AA2G212600, AALP_AA7G083100, AALP_AAs52442U000100, AALP_AA5G174400,
AALP_AA4G117000, AALP_AA1G183800, AALP_AA6G096000, AALP_AA3G099400, AALP_AA4G180800, AALP_AA8G082600, AALP_AA1G145400, AALP_AAs66918U000100, AALP_AA6G098500, AALP_AAs39075U000100, AALP_AA7G218000, AALP_AA7G085700, AALP_AA1G167900, AALP_AA8G258200, AALP_AA2G087900, AALP_AA2G040500, AALP_AA8G189100, AALP_AA8G288000, AALP_AA8G364200, AALP_AA6G029100, AALP_AA2G144700, AALP_AA4G257500, AALP_AA8G076600, AALP_AA5G066200, AALP_AAs62360U000200,
AALP_AA8G369500, AALP_AA1G066300, AALP_AA8G092500, AALP_AA1G044900, AALP_AA2G225900, AALP_AA6G262100, AALP_AA3G000200, AALP_AA5G215600, AALP_AA4G254500, AALP_AA8G134800, AALP_AA1G226500, AALP_AA7G257000, AALP_AA7G162900, AALP_AA3G350300, AALP_AA2G202400, AALP_AA4G201800, AALP_AA1G151700, AALP_AAs44640U000100, AALP_AA4G241200, AALP_AA1G168800, AALP_AA5G087700, AALP_AA8G224400, AALP_AA1G106700, AALP_AA5G292700, AALP_AA5G175000,
AALP_AAs44053U000100, AALP_AA8G179600, AALP_AA8G501500, AALP_AA4G237100, AALP_AA3G324700, AALP_AA3G262500, AALP_AA8G373900, AALP_AAs52928U000300, AALP_AA8G475500, AALP_AA8G379900, AALP_AA1G167100, AALP_AA6G090900, AALP_AA7G157400, AALP_AA1G123400, AALP_AA4G119500, AALP_AA6G008200, AALP_AA8G050500, AALP_AA6G080300, AALP_AA1G292400, AALP_AAs50848U000200, AALP_AA7G152400, AALP_AA1G084000, AALP_AA8G311300, AALP_AA1G212800, AALP_AA4G124400,
AALP_AA3G091600, AALP_AA1G262400, AALP_AA6G254900, AALP_AA8G324500, AALP_AA8G373100, AALP_AA6G096900, AALP_AA7G229500, AALP_AA3G113700, AALP_AA5G284200, AALP_AA3G058400, AALP_AA4G129400, AALP_AA7G188300, AALP_AA1G274200, AALP_AA6G351800, AALP_AA2G138600, AALP_AA4G250200, AALP_AA5G076500, AALP_AA8G098900, AALP_AA7G274200, AALP_AA5G066800, AALP_AA5G108300, AALP_AA4G230700, AALP_AA1G288300, AALP_AA3G353500, AALP_AA2G134600,
AALP_AA6G319400, AALP_AAs59427U000200, AALP_AA7G036300, AALP_AA6G214500, AALP_AA8G052400, AALP_AA1G337000, AALP_AA2G173900, AALP_AA4G209500, AALP_AA2G205300, AALP_AA4G153600, AALP_AA4G149500, AALP_AA3G177600, AALP_AA2G082100, AALP_AA7G118100, AALP_AA5G000600, AALP_AA3G160000, AALP_AA7G071200, AALP_AA3G210800, AALP_AA8G033200, AALP_AA5G052000, AALP_AA8G364300, AALP_AA4G220800, AALP_AA2G089500, AALP_AA8G235600, AALP_AA6G301600,
AALP_AA1G167300, AALP_AAs67532U000700, AALP_AA3G088600, AALP_AA8G317600, AALP_AA7G174800, AALP_AA6G144800, AALP_AA8G213800, AALP_AA1G129000, AALP_AA2G237000, AALP_AA8G491200, AALP_AA8G081900, AALP_AA6G243000, AALP_AA8G438200, AALP_AA8G098500, AALP_AA5G215000, AALP_AA3G101300, AALP_AA8G260700, AALP_AA3G066200, AALP_AA2G090300, AALP_AA1G300600, AALP_AA1G195700, AALP_AA1G045800, AALP_AA1G089500, AALP_AA2G009800, AALP_AA6G045800,
AALP_AA3G113100, AALP_AA2G067900, AALP_AA1G107100, AALP_AAs50665U000700, AALP_AA7G071600, AALP_AA4G135900, AALP_AA3G014000, AALP_AA3G221900, AALP_AA3G210100, AALP_AA6G339700, AALP_AA8G178000, AALP_AA6G045900, AALP_AA8G034100, AALP_AA1G152700, AALP_AA8G135900, AALP_AA4G115100, AALP_AA5G155200, AALP_AA4G124100, AALP_AA4G231300, AALP_AA4G133800, AALP_AA5G083800, AALP_AA1G163600, AALP_AA5G283300, AALP_AA5G184200, AALP_AAs40205U000100,
AALP_AA7G004500, AALP_AA2G101500, AALP_AA1G072500, AALP_AA5G074500, AALP_AA6G127100, AALP_AAs47043U000300, AALP_AA6G268700, AALP_AA8G494600, AALP_AA3G271600, AALP_AA2G033100, AALP_AA4G252000, AALP_AA8G503600, AALP_AA7G015600, AALP_AA8G042100, AALP_AA8G268700, AALP_AA8G152800, AALP_AA6G067900, AALP_AA5G189700, AALP_AA1G113300, AALP_AA3G090400, AALP_AA2G129800, AALP_AA6G305900, AALP_AA1G202300, AALP_AA3G116900, AALP_AA6G025500,
AALP_AA6G010500, AALP_AA2G256300, AALP_AA4G000500, AALP_AA3G248600, AALP_AA1G019800, AALP_AA8G100100, AALP_AA8G335300, AALP_AA6G351500, AALP_AA3G258500, AALP_AA1G170000, AALP_AA5G073300, AALP_AA2G238400, AALP_AA6G090000, AALP_AA8G086800, AALP_AAs48859U000100, AALP_AA2G168400, AALP_AA7G046800, AALP_AA1G131100, AALP_AAs65178U000300, AALP_AA6G069300, AALP_AA1G063100, AALP_AA6G230900, AALP_AA6G069100, AALP_AA8G118800, AALP_AA5G100100,
AALP_AA3G195500, AALP_AA4G164600, AALP_AA7G211800, AALP_AA3G246700, AALP_AA2G186400, AALP_AA6G348500, AALP_AA4G241300, AALP_AA6G008400, AALP_AA6G287400, AALP_AA3G204200, AALP_AAs50665U000500, AALP_AA8G306800, AALP_AA2G077900, AALP_AA6G360900, AALP_AA6G151800, AALP_AA3G291700, AALP_AA3G000900, AALP_AA8G329900, AALP_AA6G011900, AALP_AAs70435U000100, AALP_AA6G331800, AALP_AA5G265800, AALP_AA2G172900, AALP_AA1G298200, AALP_AA8G280200,
AALP_AA4G152400, AALP_AAs58048U000500, AALP_AA6G297300, AALP_AAs63563U000100, AALP_AA4G124600, AALP_AA3G016200, AALP_AA6G253200, AALP_AA2G221300, AALP_AA8G341900, AALP_AA8G366100, AALP_AA8G459900, AALP_AAs49011U000100, AALP_AAs66747U000800, AALP_AA4G019300, AALP_AA8G314400, AALP_AA6G011800, AALP_AA4G151100, AALP_AA8G246000, AALP_AA5G250500, AALP_AAs39002U000100, AALP_AA5G196500, AALP_AA1G263000, AALP_AA4G053100, AALP_AA3G277700, AALP_AA3G179900,
AALP_AA8G271400, AALP_AA5G064400, AALP_AA5G195600, AALP_AA5G221500, AALP_AA8G486200, AALP_AA5G195500, AALP_AA8G133600, AALP_AA6G232900, AALP_AA1G345300, AALP_AA5G255100, AALP_AA4G189600, AALP_AA6G148200, AALP_AA6G184200, AALP_AA1G140000, AALP_AAs67539U000400, AALP_AAs48765U000500, AALP_AA6G058300, AALP_AA5G196700, AALP_AA3G045200, AALP_AA2G174800, AALP_AA5G078000, AALP_AAs66110U000100, AALP_AA4G024100, AALP_AA3G166100, AALP_AA4G053200,
AALP_AA8G255500, AALP_AA3G327400, AALP_AA5G141500, AALP_AA1G235200, AALP_AA4G172300, AALP_AA3G209100, AALP_AAs63144U000100, AALP_AA5G288500, AALP_AAs59400U000400, AALP_AA1G163300, AALP_AA6G028800, AALP_AA1G211800, AALP_AA2G055600, AALP_AA8G164800, AALP_AA4G004000, AALP_AAs74890U000100, AALP_AA1G281900, AALP_AA1G167500, AALP_AA8G099500, AALP_AA2G212300, AALP_AA6G152200, AALP_AA1G191900, AALP_AA2G107600, AALP_AA8G302100, AALP_AAs61551U000300,
AALP_AA8G234800, AALP_AA7G132300, AALP_AA2G157900, AALP_AA6G048900, AALP_AA5G120800, AALP_AAs49454U000100, AALP_AAs51970U000300, AALP_AA4G045600, AALP_AA2G245400, AALP_AA1G242200, AALP_AA1G061400, AALP_AA3G232400, AALP_AA4G076000, AALP_AA8G368700, AALP_AA5G116100, AALP_AA5G105400, AALP_AA1G175500, AALP_AA1G195600, AALP_AA7G113800, AALP_AA7G182600, AALP_AA6G074300, AALP_AA6G266400, AALP_AA7G201200, AALP_AA4G086700, AALP_AA3G063000,
AALP_AA6G183700, AALP_AA7G206800, AALP_AA7G120300, AALP_AA3G242500, AALP_AA3G240100, AALP_AA2G179600, AALP_AA8G352300, AALP_AA4G218700, AALP_AAs66747U002300, AALP_AA8G483800, AALP_AA6G289700, AALP_AA6G050300, AALP_AA2G086200, AALP_AA2G013100, AALP_AA1G201500, AALP_AA8G370100, AALP_AA8G453100, AALP_AAs43214U000100, AALP_AA1G325200, AALP_AA2G135400, AALP_AA8G480200, AALP_AA7G114300, AALP_AA7G213400, AALP_AA3G101400, AALP_AA5G191300,
AALP_AA5G035800, AALP_AA6G104600, AALP_AA6G237300, AALP_AA6G063900, AALP_AA5G264800, AALP_AA7G016400, AALP_AAs56345U000100, AALP_AA3G101000, AALP_AA3G369800, AALP_AA1G271400, AALP_AAs61185U000100, AALP_AA2G125000, AALP_AA6G344200, AALP_AA1G213200, AALP_AA4G090900, AALP_AA3G216300, AALP_AA1G197700, AALP_AA7G176200, AALP_AA3G134400, AALP_AA1G004600, AALP_AA3G079900, AALP_AA8G066000, AALP_AA7G149200, AALP_AA3G188700, AALP_AA8G140100,
AALP_AA8G207300, AALP_AA5G043900, AALP_AAs65492U000100, AALP_AA5G289100, AALP_AA6G137200, AALP_AA2G091000, AALP_AA1G325800, AALP_AA3G050100, AALP_AA6G145900, AALP_AA8G220600, AALP_AA6G048300, AALP_AA8G363800, AALP_AA8G177300, AALP_AA1G335600, AALP_AA4G166100, AALP_AA6G083800, AALP_AA5G036000, AALP_AA6G001300, AALP_AA8G446200, AALP_AA5G144500, AALP_AA4G042200, AALP_AAs73685U000100, AALP_AA4G047300, AALP_AA3G283900, AALP_AAs74635U001000,
AALP_AA1G333000, AALP_AA8G124900, AALP_AA4G067800, AALP_AA8G156200, AALP_AA2G042000, AALP_AA1G037100, LSM1, AALP_AA4G088600, AALP_AA2G124800, AALP_AA3G297000, AALP_AA8G032700, AALP_AA8G129000, AALP_AA8G325400, AALP_AA3G287900, AALP_AA5G025600, AALP_AA8G159200, AALP_AA3G347800, AALP_AA3G363500, AALP_AA4G157400, AALP_AA5G146000, AALP_AA8G468400, AALP_AA8G048800, AALP_AAs56878U000200, AALP_AA2G001300, AALP_AA3G326900,
AALP_AA8G207500, AALP_AA5G173300, AALP_AA6G348900, AALP_AAs66836U000100, AALP_AA1G208000, AALP_AA2G000800, AALP_AA8G422900, AALP_AAs52616U000100, AALP_AA8G012800, AALP_AAs60089U000300, AALP_AA8G205900, AALP_AA5G027800, AALP_AA3G135800, AALP_AA3G013900, AALP_AA1G022300, AALP_AA6G137000, AALP_AA8G170400, AALP_AA1G109100, AALP_AA1G162400, AALP_AA7G013900, AALP_AA2G207600, AALP_AA6G302000, AALP_AA2G108700, AALP_AA8G358900, AALP_AA3G072000,
AALP_AA1G040900, AALP_AA6G119200, AALP_AA6G028900, AALP_AA5G161200, AALP_AA8G460800, AALP_AA8G419800, AALP_AA7G026100, AALP_AA8G322200, AALP_AA5G210800, AALP_AA8G036700, AALP_AA2G037900, AALP_AA8G045900, AALP_AA3G318600, AALP_AA6G310400, AALP_AA5G148600, AALP_AA5G272800, AALP_AA1G173700, AALP_AA5G123500, AALP_AA4G115200, AALP_AA1G022100, AALP_AA8G460700, AALP_AA6G102800, AALP_AAs40209U000400, AALP_AA6G215500, AALP_AA4G041800,
AALP_AA2G212000, AALP_AA4G115500, AALP_AA6G105100, AALP_AA1G199600, AALP_AA8G451900, AALP_AA3G200800, AALP_AA7G262300, AALP_AA8G272200, AALP_AA4G089200, AALP_AA6G069400, AALP_AA2G260600, AALP_AA8G294200, AALP_AA5G008600, AALP_AAs42556U000100, AALP_AA3G186100, AALP_AA5G084100, AALP_AA6G295800, AALP_AA4G015900, AALP_AA7G248600, AALP_AA8G436800, AALP_AA5G037400, AALP_AA1G225800, AALP_AA7G258700, AALP_AA1G340300, AALP_AA4G122100,
AALP_AA6G222600, AALP_AAs42556U000800, AALP_AA7G046300, AALP_AA8G361000, AALP_AA5G288700, AALP_AA7G001400, AALP_AA4G128900, AALP_AA8G277900, AALP_AA5G133700, AALP_AA1G135600, AALP_AA3G186500, AALP_AA1G055300, AALP_AA1G267200, AALP_AA8G211800, AALP_AA1G127200, AALP_AA4G066200, AALP_AA3G244700, AALP_AA3G039400, AALP_AA5G254200, AALP_AA7G189800, AALP_AA8G249500, AALP_AA2G250900, AALP_AA5G198300, AALP_AA4G009400, AALP_AAs44665U000200,
AALP_AA4G221500, AALP_AA3G026300, AALP_AA8G215500, AALP_AA8G174000, AALP_AA8G173900, AALP_AA3G103600, AALP_AA8G060700, AALP_AA7G165100, AALP_AA8G132600, AALP_AA5G276400, AALP_AA8G092200, AALP_AA3G316800, AALP_AA4G037600, AALP_AA8G330100, AALP_AAs64694U000600, AALP_AA5G290500, AALP_AAs40953U000100, AALP_AA7G162500, AALP_AA1G118600, AALP_AA5G129400, AALP_AA2G078300, AALP_AA1G232100, AALP_AA2G201100, AALP_AA2G023000, AALP_AA2G078400,
AALP_AA8G274700, AALP_AA6G283500, AALP_AA5G217600, AALP_AA3G342300, AALP_AA1G296900, AALP_AA4G161600, AALP_AA8G218100, AALP_AA8G308200, AALP_AA5G059700, AALP_AA2G119000, AALP_AA5G077700, AALP_AA7G154500, AALP_AAs67745U000100, AALP_AAs59600U000100, AALP_AA4G242700, AALP_AA3G112900, AALP_AA3G164000, AALP_AA6G232800, AALP_AAs62636U000100, AALP_AA4G138000, AALP_AA3G299800, AALP_AA8G143900, AALP_AA5G253300, AALP_AAs62020U000100, AALP_AA4G086300,
AALP_AA5G289900, AALP_AA3G315800, AALP_AA4G120300, AALP_AA4G175600, AALP_AA3G182700, AALP_AA6G140100, AALP_AA1G337100, AALP_AA4G186900, AALP_AA7G024300, AALP_AA1G285300, AALP_AA2G195600, AALP_AA1G190800, AALP_AA5G014600, AALP_AA7G171500, AALP_AAs52075U000200, AALP_AA1G162100, AALP_AA1G103000, AALP_AA2G000900, AALP_AA8G063600, AALP_AA1G190500, AALP_AA1G196900, AALP_AA1G349400, AALP_AA4G248000, AALP_AA2G193700, AALP_AA1G330900,
AALP_AA5G102400, AALP_AA5G116500, AALP_AA3G335200, AALP_AA2G022200, AALP_AAs67696U001000, AALP_AA4G223000, AALP_AA8G431000, AALP_AA2G108500, AALP_AA4G167700, AALP_AA1G156700, AALP_AA4G104100, AALP_AA5G162000, AALP_AA2G076000, AALP_AA8G324700, AALP_AA7G090300, AALP_AA8G312900, AALP_AA4G032600, AALP_AA3G064100, AALP_AA8G413400, AALP_AA8G417800, AALP_AA5G283400, AALP_AA3G145100, AALP_AA2G207200, AALP_AA8G105900, AALP_AA7G079100,
AALP_AA7G026800, AALP_AAs69070U000100, AALP_AA8G396600, AALP_AA8G144200, AALP_AA8G476500, AALP_AA4G258600, AALP_AAs63837U000100, AALP_AA8G425700, AALP_AA5G083500, AALP_AA6G262300, AALP_AA3G325700, AALP_AA5G071200, AALP_AA2G136900, AALP_AA3G249000, AALP_AA8G360500, AALP_AA1G307600, AALP_AA3G078800, AALP_AA3G289500, AALP_AA7G211200, AALP_AA5G255600, AALP_AA3G241100, AALP_AA4G167200, AALP_AA8G315000, AALP_AA4G157100, AALP_AA5G096800,
AALP_AA3G078700, AALP_AA8G449000, AALP_AA4G240500, AALP_AAs56878U000100, AALP_AA8G283900, AALP_AA6G048500, AALP_AA2G196400, AALP_AA4G060700, AALP_AA8G314300, AALP_AA8G447400, AALP_AA5G045300, AALP_AAs60811U000100, AALP_AA8G299500, AALP_AA4G009500, AALP_AA3G230100, AALP_AA8G010300, AALP_AA5G126900, AALP_AA7G158200, AALP_AA6G326800, AALP_AA8G433000, AALP_AA3G156700, AALP_AAs71393U000100, AALP_AA2G216900, AALP_AA6G041400, AALP_AA7G226000,
AALP_AA1G094200, AALP_AA8G502800, AALP_AA7G104200, AALP_AA5G250100, AALP_AAs71127U000200, AALP_AA1G215100, AALP_AA7G132800, AALP_AA5G225800, AALP_AA5G051000, AALP_AA8G127700, AALP_AA6G153100, AALP_AA5G133300, AALP_AAs67887U000200, AALP_AA2G127100, AALP_AA8G313200, AALP_AA4G226400, AALP_AA6G244300, AALP_AA4G023400, AALP_AA4G199100, AALP_AA8G197100, AALP_AA8G249100, AALP_AA6G192900, AALP_AA1G099500, AALP_AA7G094600, AALP_AA1G111900,
AALP_AA4G133600, AALP_AA3G291000, AALP_AA1G279200, AALP_AA1G179300, AALP_AA8G296100, AALP_AA3G191200, AALP_AA2G011500, AALP_AA5G259200, AALP_AA4G061500, AALP_AA1G097900, AALP_AA2G033000, AALP_AA1G223700, AALP_AA6G039300, AALP_AA3G102400, AALP_AA4G010800, AALP_AA5G180800, AALP_AA8G259700, AALP_AA2G006000, AALP_AA5G117300, AALP_AAs62367U000200, AALP_AA8G135200, AALP_AA8G113600, AALP_AAs48659U000100, AALP_AA5G181200, AALP_AAs48951U000100,
AALP_AA3G325100, AALP_AA5G248300, AALP_AA7G096200, AALP_AA1G000400, AALP_AA1G263400, AALP_AA6G126000, AALP_AA4G165100, AALP_AA2G071300, AALP_AAs60231U000200, AALP_AA1G270100, AALP_AA7G207100, AALP_AA2G003900, AALP_AA6G139100, AALP_AA8G336200, AALP_AA6G046900, AALP_AA6G079700, AALP_AAs62283U000200, AALP_AA1G299500, AALP_AA8G307700, AALP_AA7G097100, AALP_AA6G305000, AALP_AA3G373400, AALP_AA2G166400, AALP_AAs58461U000100, AALP_AA7G008800
